A KEGG organism pathway
Organism: Dyadobacter chenwenxiniae (Prokaryotes > Bacteria > Bacteroidota > Dyadobacter)
Genes are placed on KEGG's reference pathway by orthology. The organism may not use every step.

## Reaction sequence 1
1) Acetyl-[acyl-carrier protein] + Malonyl-[acyl-carrier protein] => Acetoacetyl-[acp]. Acetyl-[acyl-carrier protein] + Malonyl-[acyl-carrier protein] <=> Acetoacetyl-[acp] + CO2 + Acyl-carrier protein (R04355, EC 2.3.1.179, 2.3.1.41). Catalysed by 3-oxoacyl-[acyl-carrier-protein] synthase I: MUK70_03090, MUK70_03115, MUK70_03130, MUK70_30755; 3-oxoacyl-[acyl-carrier-protein] synthase II: fabF (MUK70_22980), fabF (MUK70_28680).
2) Acetoacetyl-[acp] <=> (3R)-3-Hydroxybutanoyl-[acyl-carrier protein]. (3R)-3-Hydroxybutanoyl-[acyl-carrier protein] + NADP+ <=> Acetoacetyl-[acp] + NADPH + H+ (R04533, EC 1.1.1.100). Catalysed by 3-oxoacyl-[acyl-carrier protein] reductase: fabG (MUK70_03085), MUK70_03530, MUK70_04710, MUK70_14360, MUK70_19355, MUK70_21415, MUK70_27585, fabG (MUK70_30085).
3) (3R)-3-Hydroxybutanoyl-[acyl-carrier protein] <=> But-2-enoyl-[acyl-carrier protein]. (3R)-3-Hydroxybutanoyl-[acyl-carrier protein] <=> But-2-enoyl-[acyl-carrier protein] + H2O (R04428, EC 4.2.1.59). Catalysed by 3-hydroxyacyl-[acyl-carrier-protein] dehydratase: MUK70_03150; UDP-3-O-[3-hydroxymyristoyl] N-acetylglucosamine deacetylase / 3-hydroxyacyl-[acyl-carrier-protein] dehydratase: MUK70_27870.
4) But-2-enoyl-[acyl-carrier protein] <=> Butyryl-[acp]. Butyryl-[acp] + NAD+ <=> But-2-enoyl-[acyl-carrier protein] + NADH + H+ (R04429, EC 1.3.1.9). Catalysed by enoyl-[acyl-carrier protein] reductase I: MUK70_24320. Alternatively: Butyryl-[acp] + NADP+ <=> But-2-enoyl-[acyl-carrier protein] + NADPH + H+ (R04430, EC 1.3.1.10). Catalysed by enoyl-[acyl-carrier protein] reductase I: MUK70_24320.
5) Butyryl-[acp] + Malonyl-[acyl-carrier protein] => 3-Oxohexanoyl-[acp]. Butyryl-[acp] + Malonyl-[acyl-carrier protein] <=> 3-Oxohexanoyl-[acp] + CO2 + Acyl-carrier protein (R04952, EC 2.3.1.179, 2.3.1.41). Catalysed by 3-oxoacyl-[acyl-carrier-protein] synthase I: MUK70_03090, MUK70_03115, MUK70_03130, MUK70_30755; 3-oxoacyl-[acyl-carrier-protein] synthase II: fabF.
6) 3-Oxohexanoyl-[acp] <=> (3R)-3-Hydroxyhexanoyl-[acyl-carrier protein]. (3R)-3-Hydroxyhexanoyl-[acyl-carrier protein] + NADP+ <=> 3-Oxohexanoyl-[acp] + NADPH + H+ (R04953, EC 1.1.1.100). Catalysed by 3-oxoacyl-[acyl-carrier protein] reductase: fabG, MUK70_03530, MUK70_04710, MUK70_14360, MUK70_19355, MUK70_21415, MUK70_27585.
7) (3R)-3-Hydroxyhexanoyl-[acyl-carrier protein] <=> trans-Hex-2-enoyl-[acp]. (3R)-3-Hydroxyhexanoyl-[acyl-carrier protein] <=> trans-Hex-2-enoyl-[acp] + H2O (R04954, EC 4.2.1.59). Catalysed by 3-hydroxyacyl-[acyl-carrier-protein] dehydratase: MUK70_03150; UDP-3-O-[3-hydroxymyristoyl] N-acetylglucosamine deacetylase / 3-hydroxyacyl-[acyl-carrier-protein] dehydratase: MUK70_27870.
8) trans-Hex-2-enoyl-[acp] <=> Hexanoyl-[acp]. Hexanoyl-[acp] + NAD+ <=> trans-Hex-2-enoyl-[acp] + NADH + H+ (R04955, EC 1.3.1.9). Catalysed by enoyl-[acyl-carrier protein] reductase I: MUK70_24320. Alternatively: Hexanoyl-[acp] + NADP+ <=> trans-Hex-2-enoyl-[acp] + NADPH + H+ (R04956, EC 1.3.1.10). Catalysed by enoyl-[acyl-carrier protein] reductase I: MUK70_24320.
9) Hexanoyl-[acp] + Malonyl-[acyl-carrier protein] => 3-Oxooctanoyl-[acp]. Hexanoyl-[acp] + Malonyl-[acyl-carrier protein] <=> 3-Oxooctanoyl-[acp] + CO2 + Acyl-carrier protein (R04957, EC 2.3.1.179, 2.3.1.41). Catalysed by 3-oxoacyl-[acyl-carrier-protein] synthase I: MUK70_03090, MUK70_03115, MUK70_03130, MUK70_30755; 3-oxoacyl-[acyl-carrier-protein] synthase II: fabF.
10) 3-Oxooctanoyl-[acp] <=> (3R)-3-Hydroxyoctanoyl-[acyl-carrier protein]. (3R)-3-Hydroxyoctanoyl-[acyl-carrier protein] + NADP+ <=> 3-Oxooctanoyl-[acp] + NADPH + H+ (R04536, EC 1.1.1.100). Catalysed by 3-oxoacyl-[acyl-carrier protein] reductase: fabG, MUK70_03530, MUK70_04710, MUK70_14360, MUK70_19355, MUK70_21415, MUK70_27585.
11) (3R)-3-Hydroxyoctanoyl-[acyl-carrier protein] <=> trans-Oct-2-enoyl-[acp]. (3R)-3-Hydroxyoctanoyl-[acyl-carrier protein] <=> trans-Oct-2-enoyl-[acp] + H2O (R04537, EC 4.2.1.59). Catalysed by 3-hydroxyacyl-[acyl-carrier-protein] dehydratase: MUK70_03150; UDP-3-O-[3-hydroxymyristoyl] N-acetylglucosamine deacetylase / 3-hydroxyacyl-[acyl-carrier-protein] dehydratase: MUK70_27870.
12) trans-Oct-2-enoyl-[acp] <=> Octanoyl-[acp]. Octanoyl-[acp] + NAD+ <=> trans-Oct-2-enoyl-[acp] + NADH + H+ (R04958, EC 1.3.1.9). Catalysed by enoyl-[acyl-carrier protein] reductase I: MUK70_24320. Alternatively: Octanoyl-[acp] + NADP+ <=> trans-Oct-2-enoyl-[acp] + NADPH + H+ (R04959, EC 1.3.1.10). Catalysed by enoyl-[acyl-carrier protein] reductase I: MUK70_24320.
13) Octanoyl-[acp] + Malonyl-[acyl-carrier protein] => 3-Oxodecanoyl-[acp]. Octanoyl-[acp] + Malonyl-[acyl-carrier protein] <=> 3-Oxodecanoyl-[acp] + CO2 + Acyl-carrier protein (R04960, EC 2.3.1.179, 2.3.1.41). Catalysed by 3-oxoacyl-[acyl-carrier-protein] synthase I: MUK70_03090, MUK70_03115, MUK70_03130, MUK70_30755; 3-oxoacyl-[acyl-carrier-protein] synthase II: fabF.
14) 3-Oxodecanoyl-[acp] <=> (3R)-3-Hydroxydecanoyl-[acyl-carrier protein]. (3R)-3-Hydroxydecanoyl-[acyl-carrier protein] + NADP+ <=> 3-Oxodecanoyl-[acp] + NADPH (R04534, EC 1.1.1.100). Catalysed by 3-oxoacyl-[acyl-carrier protein] reductase: fabG, MUK70_03530, MUK70_04710, MUK70_14360, MUK70_19355, MUK70_21415, MUK70_27585.
15) (3R)-3-Hydroxydecanoyl-[acyl-carrier protein] <=> trans-Dec-2-enoyl-[acp]. (3R)-3-Hydroxydecanoyl-[acyl-carrier protein] <=> trans-Dec-2-enoyl-[acp] + H2O (R04535, EC 4.2.1.59). Catalysed by 3-hydroxyacyl-[acyl-carrier-protein] dehydratase: MUK70_03150; UDP-3-O-[3-hydroxymyristoyl] N-acetylglucosamine deacetylase / 3-hydroxyacyl-[acyl-carrier-protein] dehydratase: MUK70_27870.
16) trans-Dec-2-enoyl-[acp] <=> Decanoyl-[acp]. Decanoyl-[acp] + NAD+ <=> trans-Dec-2-enoyl-[acp] + NADH + H+ (R04961, EC 1.3.1.9). Catalysed by enoyl-[acyl-carrier protein] reductase I: MUK70_24320. Alternatively: Decanoyl-[acp] + NADP+ <=> trans-Dec-2-enoyl-[acp] + NADPH + H+ (R04962, EC 1.3.1.10). Catalysed by enoyl-[acyl-carrier protein] reductase I: MUK70_24320.
17) Decanoyl-[acp] + Malonyl-[acyl-carrier protein] => 3-Oxododecanoyl-[acp]. Decanoyl-[acp] + Malonyl-[acyl-carrier protein] <=> 3-Oxododecanoyl-[acp] + CO2 + Acyl-carrier protein (R04963, EC 2.3.1.179, 2.3.1.41). Catalysed by 3-oxoacyl-[acyl-carrier-protein] synthase I: MUK70_03090, MUK70_03115, MUK70_03130, MUK70_30755; 3-oxoacyl-[acyl-carrier-protein] synthase II: fabF.
18) 3-Oxododecanoyl-[acp] <=> (3R)-3-Hydroxydodecanoyl-[acyl-carrier protein]. (3R)-3-Hydroxydodecanoyl-[acyl-carrier protein] + NADP+ <=> 3-Oxododecanoyl-[acp] + NADPH + H+ (R04964, EC 1.1.1.100). Catalysed by 3-oxoacyl-[acyl-carrier protein] reductase: fabG, MUK70_03530, MUK70_04710, MUK70_14360, MUK70_19355, MUK70_21415, MUK70_27585.
19) (3R)-3-Hydroxydodecanoyl-[acyl-carrier protein] <=> trans-Dodec-2-enoyl-[acp]. (3R)-3-Hydroxydodecanoyl-[acyl-carrier protein] <=> trans-Dodec-2-enoyl-[acp] + H2O (R04965, EC 4.2.1.59). Catalysed by 3-hydroxyacyl-[acyl-carrier-protein] dehydratase: MUK70_03150; UDP-3-O-[3-hydroxymyristoyl] N-acetylglucosamine deacetylase / 3-hydroxyacyl-[acyl-carrier-protein] dehydratase: MUK70_27870.
20) trans-Dodec-2-enoyl-[acp] <=> Dodecanoyl-[acyl-carrier protein]. Dodecanoyl-[acyl-carrier protein] + NAD+ <=> trans-Dodec-2-enoyl-[acp] + NADH + H+ (R04724, EC 1.3.1.9). Catalysed by enoyl-[acyl-carrier protein] reductase I: MUK70_24320. Alternatively: Dodecanoyl-[acyl-carrier protein] + NADP+ <=> trans-Dodec-2-enoyl-[acp] + NADPH + H+ (R04725, EC 1.3.1.10). Catalysed by enoyl-[acyl-carrier protein] reductase I: MUK70_24320.
21) Dodecanoyl-[acyl-carrier protein] + Malonyl-[acyl-carrier protein] => 3-Oxotetradecanoyl-[acp]. Dodecanoyl-[acyl-carrier protein] + Malonyl-[acyl-carrier protein] <=> 3-Oxotetradecanoyl-[acp] + CO2 + Acyl-carrier protein (R04726, EC 2.3.1.179, 2.3.1.41). Catalysed by 3-oxoacyl-[acyl-carrier-protein] synthase I: MUK70_03090, MUK70_03115, MUK70_03130, MUK70_30755; 3-oxoacyl-[acyl-carrier-protein] synthase II: fabF.
22) 3-Oxotetradecanoyl-[acp] <=> (3R)-3-Hydroxytetradecanoyl-[acyl-carrier protein]. (3R)-3-Hydroxytetradecanoyl-[acyl-carrier protein] + NADP+ <=> 3-Oxotetradecanoyl-[acp] + NADPH + H+ (R04566, EC 1.1.1.100). Catalysed by 3-oxoacyl-[acyl-carrier protein] reductase: fabG, MUK70_03530, MUK70_04710, MUK70_14360, MUK70_19355, MUK70_21415, MUK70_27585.
23) (3R)-3-Hydroxytetradecanoyl-[acyl-carrier protein] <=> trans-Tetradec-2-enoyl-[acp]. (3R)-3-Hydroxytetradecanoyl-[acyl-carrier protein] <=> trans-Tetradec-2-enoyl-[acp] + H2O (R04568, EC 4.2.1.59). Catalysed by 3-hydroxyacyl-[acyl-carrier-protein] dehydratase: MUK70_03150; UDP-3-O-[3-hydroxymyristoyl] N-acetylglucosamine deacetylase / 3-hydroxyacyl-[acyl-carrier-protein] dehydratase: MUK70_27870.
24) trans-Tetradec-2-enoyl-[acp] <=> Tetradecanoyl-[acp]. Tetradecanoyl-[acp] + NAD+ <=> trans-Tetradec-2-enoyl-[acp] + NADH + H+ (R04966, EC 1.3.1.9). Catalysed by enoyl-[acyl-carrier protein] reductase I: MUK70_24320. Alternatively: Tetradecanoyl-[acp] + NADP+ <=> trans-Tetradec-2-enoyl-[acp] + NADPH + H+ (R04967, EC 1.3.1.10). Catalysed by enoyl-[acyl-carrier protein] reductase I: MUK70_24320.
25) Tetradecanoyl-[acp] + Malonyl-[acyl-carrier protein] => 3-Oxohexadecanoyl-[acp]. Tetradecanoyl-[acp] + Malonyl-[acyl-carrier protein] <=> 3-Oxohexadecanoyl-[acp] + CO2 + Acyl-carrier protein (R04968, EC 2.3.1.179, 2.3.1.41). Catalysed by 3-oxoacyl-[acyl-carrier-protein] synthase I: MUK70_03090, MUK70_03115, MUK70_03130, MUK70_30755; 3-oxoacyl-[acyl-carrier-protein] synthase II: fabF.
26) 3-Oxohexadecanoyl-[acp] <=> (3R)-3-Hydroxypalmitoyl-[acyl-carrier protein]. (3R)-3-Hydroxypalmitoyl-[acyl-carrier protein] + NADP+ <=> 3-Oxohexadecanoyl-[acp] + NADPH + H+ (R04543, EC 1.1.1.100). Catalysed by 3-oxoacyl-[acyl-carrier protein] reductase: fabG, MUK70_03530, MUK70_04710, MUK70_14360, MUK70_19355, MUK70_21415, MUK70_27585.
27) (3R)-3-Hydroxypalmitoyl-[acyl-carrier protein] <=> trans-Hexadec-2-enoyl-[acp]. (3R)-3-Hydroxypalmitoyl-[acyl-carrier protein] <=> trans-Hexadec-2-enoyl-[acp] + H2O (R04544, EC 4.2.1.59). Catalysed by 3-hydroxyacyl-[acyl-carrier-protein] dehydratase: MUK70_03150; UDP-3-O-[3-hydroxymyristoyl] N-acetylglucosamine deacetylase / 3-hydroxyacyl-[acyl-carrier-protein] dehydratase: MUK70_27870.
28) trans-Hexadec-2-enoyl-[acp] <=> Hexadecanoyl-[acp]. Hexadecanoyl-[acp] + NAD+ <=> trans-Hexadec-2-enoyl-[acp] + NADH + H+ (R04969, EC 1.3.1.9). Catalysed by enoyl-[acyl-carrier protein] reductase I: MUK70_24320. Alternatively: Hexadecanoyl-[acp] + NADP+ <=> trans-Hexadec-2-enoyl-[acp] + NADPH + H+ (R04970, EC 1.3.1.10). Catalysed by enoyl-[acyl-carrier protein] reductase I: MUK70_24320.

## Reaction sequence 2 (genes listed for only part of it)
1) Acetyl-CoA <=> Malonyl-CoA. ATP + Acetyl-CoA + HCO3- <=> ADP + Orthophosphate + Malonyl-CoA (R00742, EC 6.4.1.2). Catalysed by acetyl-CoA carboxylase, biotin carboxylase subunit: accC (MUK70_21815); acetyl-CoA carboxylase carboxyl transferase subunit alpha: MUK70_14030; acetyl-CoA carboxylase carboxyl transferase subunit beta: accD (MUK70_25020); acetyl-CoA carboxylase biotin carboxyl carrier protein: accB (MUK70_21810).
2) Malonyl-CoA => Malonyl-[acyl-carrier protein]. Malonyl-CoA + Acyl-carrier protein <=> CoA + Malonyl-[acyl-carrier protein] (R01626, EC 2.3.1.39). Catalysed by [acyl-carrier-protein] S-malonyltransferase: fabD (MUK70_22725).
3) From the substrate of step 1: Acetyl-CoA => Acetyl-[acyl-carrier protein]. Reaction R01624. No gene is listed for this step.
4) Acetyl-[acyl-carrier protein] + Malonyl-[acyl-carrier protein] => Acetoacetyl-[acp]. Reaction R04355 (MUK70_03090, MUK70_03115, MUK70_03130, MUK70_30755, fabF), as in step 1 of reaction sequence 1.
Alternative to steps 3-4: Acetyl-CoA + Malonyl-[acyl-carrier protein] => Acetoacetyl-[acp]. Acetyl-CoA + Malonyl-[acyl-carrier protein] <=> Acetoacetyl-[acp] + CoA + CO2 (R10707, EC 2.3.1.180). Catalysed by 3-oxoacyl-[acyl-carrier-protein] synthase III: MUK70_16435, MUK70_21800, MUK70_22815, MUK70_30725.

## Further reactions
Hexadecanoic acid => Palmitoyl-CoA. ATP + Hexadecanoic acid + CoA <=> AMP + Palmitoyl-CoA + Diphosphate (R01280, EC 6.2.1.3). Catalysed by long-chain-fatty-acid---CoA ligase: MUK70_26705.
Acyl-[acyl-carrier protein] + Malonyl-[acyl-carrier protein] => 3-Oxoacyl-[acyl-carrier protein]. Acyl-[acyl-carrier protein] + Malonyl-[acyl-carrier protein] <=> 3-Oxoacyl-[acyl-carrier protein] + CO2 + Acyl-carrier protein (R02768, EC 2.3.1.179, 2.3.1.41). Catalysed by 3-oxoacyl-[acyl-carrier-protein] synthase I: MUK70_03090, MUK70_03115, MUK70_03130, MUK70_30755; 3-oxoacyl-[acyl-carrier-protein] synthase II: fabF.
3-Oxoacyl-[acyl-carrier protein] <=> (3R)-3-Hydroxyacyl-[acyl-carrier protein]. (3R)-3-Hydroxyacyl-[acyl-carrier protein] + NADP+ <=> 3-Oxoacyl-[acyl-carrier protein] + NADPH + H+ (R02767, EC 1.1.1.100). Catalysed by 3-oxoacyl-[acyl-carrier protein] reductase: fabG, MUK70_03530, MUK70_04710, MUK70_14360, MUK70_19355, MUK70_21415, MUK70_27585.
(3R)-3-Hydroxyacyl-[acyl-carrier protein] <=> trans-2,3-Dehydroacyl-[acyl-carrier protein]. (3R)-3-Hydroxyacyl-[acyl-carrier protein] <=> trans-2,3-Dehydroacyl-[acyl-carrier protein] + H2O (R10208, EC 4.2.1.59). Catalysed by 3-hydroxyacyl-[acyl-carrier-protein] dehydratase: MUK70_03150; UDP-3-O-[3-hydroxymyristoyl] N-acetylglucosamine deacetylase / 3-hydroxyacyl-[acyl-carrier-protein] dehydratase: MUK70_27870.
trans-2,3-Dehydroacyl-[acyl-carrier protein] <=> Acyl-[acyl-carrier protein]. Acyl-[acyl-carrier protein] + NAD+ <=> trans-2,3-Dehydroacyl-[acyl-carrier protein] + NADH + H+ (R01403, EC 1.3.1.9). Catalysed by enoyl-[acyl-carrier protein] reductase I: MUK70_24320.
trans-2,3-Dehydroacyl-[acyl-carrier protein] <=> Acyl-[acyl-carrier protein]. Acyl-[acyl-carrier protein] + NADP+ <=> trans-2,3-Dehydroacyl-[acyl-carrier protein] + NADPH + H+ (R01404, EC 1.3.1.10). Catalysed by enoyl-[acyl-carrier protein] reductase I: MUK70_24320.
Hexadecanoyl-[acp] + Malonyl-[acyl-carrier protein] => 3-Oxostearoyl-[acp]. Hexadecanoyl-[acp] + Malonyl-[acyl-carrier protein] <=> 3-Oxostearoyl-[acp] + Acyl-carrier protein + CO2 (R07762, EC 2.3.1.179, 2.3.1.41). Catalysed by 3-oxoacyl-[acyl-carrier-protein] synthase I: MUK70_03090, MUK70_03115, MUK70_03130, MUK70_30755; 3-oxoacyl-[acyl-carrier-protein] synthase II: fabF.
3-Oxostearoyl-[acp] <=> (3R)-3-Hydroxyoctadecanoyl-[acyl-carrier protein]. 3-Oxostearoyl-[acp] + NADPH + H+ <=> (3R)-3-Hydroxyoctadecanoyl-[acyl-carrier protein] + NADP+ (R07763, EC 1.1.1.100). Catalysed by 3-oxoacyl-[acyl-carrier protein] reductase: fabG, MUK70_03530, MUK70_04710, MUK70_14360, MUK70_19355, MUK70_21415, MUK70_27585.
(3R)-3-Hydroxyoctadecanoyl-[acyl-carrier protein] <=> (2E)-Octadecenoyl-[acp]. (3R)-3-Hydroxyoctadecanoyl-[acyl-carrier protein] <=> (2E)-Octadecenoyl-[acp] + H2O (R07764, EC 2.3.1.-, 4.2.1.-). Catalysed by 3-hydroxyacyl-[acyl-carrier-protein] dehydratase: MUK70_03150.
(2E)-Octadecenoyl-[acp] <=> Octadecanoyl-[acyl-carrier protein]. (2E)-Octadecenoyl-[acp] + NADH + H+ <=> Octadecanoyl-[acyl-carrier protein] + NAD+ (R07765, EC 1.3.1.9). Catalysed by enoyl-[acyl-carrier protein] reductase I: MUK70_24320.
Octadecanoyl-[acyl-carrier protein] => Oleoyl-[acyl-carrier protein]. Octadecanoyl-[acyl-carrier protein] + 2 Reduced ferredoxin + Oxygen + 2 H+ <=> Oleoyl-[acyl-carrier protein] + 2 Oxidized ferredoxin + 2 H2O (R03370, EC 1.14.19.2). Catalysed by acyl-[acyl-carrier protein] desaturase: MUK70_13750.
Hexadecanoyl-[acp] => Hexadecenoyl-[acyl-carrier protein]. Hexadecanoyl-[acp] + 2 Reduced ferredoxin + Oxygen + 2 H+ <=> Hexadecenoyl-[acyl-carrier protein] + 2 Oxidized ferredoxin + 2 H2O (R08161, EC 1.14.19.2). Catalysed by acyl-[acyl-carrier protein] desaturase: MUK70_13750.
Long-chain fatty acid => Long-chain acyl-CoA. ATP + Long-chain fatty acid + CoA <=> AMP + Diphosphate + Long-chain acyl-CoA (R00390, EC 6.2.1.3). Catalysed by long-chain-fatty-acid---CoA ligase: MUK70_26705.

## Other genes on the map
MUK70_03095: phosphopantetheine-binding protein [K02078]
MUK70_03125: phosphopantetheine-binding protein [K02078]
MUK70_05200: phosphopantetheine-binding protein [K02078]
MUK70_14560: acyl carrier protein [K02078]
MUK70_22985: acyl carrier protein [K02078]
MUK70_30750: phosphopantetheine-binding protein [K02078]

Name of this pathway: Fatty acid biosynthesis - Dyadobacter chenwenxiniae
KEGG pathway dcn00061
Class: Metabolism > Lipid metabolism

## Modules complete in this genome
beta-Oxidation, acyl-CoA synthesis (M00086)
Fatty acid biosynthesis, initiation (M00082)
Fatty acid biosynthesis, elongation (M00083)
